A KEGG organism pathway
Organism: Apis mellifera (honey bee) (Eukaryotes > Animals > Insects > Hymenoptera)
Derived from the reference map by orthology, which does not show that the pathway is active here.

## Genes
  408826: dystroglycan isoform X1 [K06265]
  Lamp1 (409495): lysosome-associated membrane glycoprotein 1 [K06528]
  zip (412092): myosin heavy chain 9/10/11/14 [K10352]

The pathway described above: Virion - Lassa virus and SFTS virus - Apis mellifera (honey bee)
KEGG pathway ame03273
Class: Genetic Information Processing > Information processing in viruses
